Organism: Mycolicibacterium alvei. Proteins placed by automatic annotation (unreviewed entries).

Sub-pathway: alpha-ribazole from 5,6-dimethylbenzimidazole
Step 1 of 2: nicotinate-nucleotide--dimethylbenzimidazole phosphoribosyltransferase (EC 2.4.2.21). Genes: cobT (MALV_02820, A0A6N4UNF1)
  5,6-dimethylbenzimidazole + nicotinate beta-D-ribonucleotide = alpha-ribazole 5'-phosphate + nicotinate + H(+) [RHEA:11196]

Pathway: alpha-ribazole biosynthesis (nucleoside biosynthesis) in Mycolicibacterium alvei.
